# Glyoxylate and dicarboxylate metabolism - Mesoplasma melaleucae
KEGG pathway eml00630
Organism: Mesoplasma melaleucae (Prokaryotes > Bacteria > Mycoplasmatota > Mesoplasma)
Projected from a reference pathway through KEGG orthologs, so not all of it need apply to this organism.
Only part of this genome's gene assignments is listed here.
Class: Metabolism > Carbohydrate metabolism

Reactions
* Glycine => L-Serine. 5,10-Methylenetetrahydrofolate + Glycine + H2O <=> Tetrahydrofolate + L-Serine (R00945, EC 2.1.2.1). Catalysed by glycine hydroxymethyltransferase: glyA (EMELA_v1c01300).
* Glycine => Ammonia. Glycine + Tetrahydrofolate + NAD+ <=> 5,10-Methylenetetrahydrofolate + Ammonia + CO2 + NADH + H+ (R01221, EC 1.4.1.27). Catalysed by dihydrolipoyl dehydrogenase: pdhD (EMELA_v1c00570).
* 4-Hydroxy-2-oxoglutarate <=> Pyruvate + Glyoxylate (R00470, EC 4.1.3.42). Catalysed by 2-dehydro-3-deoxyphosphogluconate aldolase / (4S)-4-hydroxy-2-oxoglutarate aldolase: eda (EMELA_v1c00460).
